Biotin metabolism - Candidatus Nesciobacter abundans
KEGG pathway nabu00780
Organism: Candidatus Nesciobacter abundans (Prokaryotes > Bacteria > Alphaproteobacteria > Nesciobacter)
Derived from the reference map by orthology, which does not show that the pathway is active here.
Only part of this genome's gene assignments is listed here.
Class: Metabolism > Metabolism of cofactors and vitamins

Biotin (vitamin H or vitamin B7) is the essential cofactor of biotin-dependent carboxylases, such as pyruvate carboxylase and acetyl-CoA carboxylase. Mammals cannot synthesize biotin, while in bacteria, fungi, and plants it is synthesized from pimelate thioester through different pathways. In E. coli and many organisms, pimelate thioester is derived from malonyl-ACP. The pathway starts with the methylation to malonyl-ACP methyl ester, followed by the fatty acid chain elongation cycle to form pimeloyl-ACP methyl ester, which is then demethylated to form pimeloyl-ACP. Pimeloyl-ACP is converted to biotin through the final four steps in the biotin bicyclic ring assembly, which are conserved among biotin-producing organisms. In B. subtilis, biotin is derived from pimeloyl-ACP formed by oxidative cleavage of long-chain acyl-ACPs. Some bacteria synthesize biotin from pimeloyl-CoA derived from pimelate. Biotin is covalently attached to biotin-dependent carboxylase by biotin protein ligase, also known as holocarboxylase synthase in mammals, to form an active holocarboxylase. After degradation of the biotinylated carboxylase into biocytin, it is further degraded by biotinidase to release free biotin, which is recycled in holocarboxylase synthesis. Biotin is catabolized by beta-oxidation of the valeric acid side chain or oxidation of sulfur in the heterocyclic ring.

## Reactions
* Malonyl-[acp] methyl ester => 3-Ketoglutaryl-[acp] methyl ester. Malonyl-[acp] methyl ester + Malonyl-[acyl-carrier protein] <=> 3-Ketoglutaryl-[acp] methyl ester + CO2 + Acyl-carrier protein (R10115, EC 2.3.1.179). Catalysed by 3-oxoacyl-[acyl-carrier-protein] synthase II: fabF (FZC36_00220).
* 3-Hydroxyglutaryl-[acp] methyl ester => Enoylglutaryl-[acp] methyl ester. 3-Hydroxyglutaryl-[acp] methyl ester <=> Enoylglutaryl-[acp] methyl ester + H2O (R10117, EC 4.2.1.59). Catalysed by 3-hydroxyacyl-[acyl-carrier-protein] dehydratase: fabZ (FZC36_00170).
* Glutaryl-[acp] methyl ester => 3-Ketopimeloyl-[acp] methyl ester. Glutaryl-[acp] methyl ester + Malonyl-[acyl-carrier protein] <=> 3-Ketopimeloyl-[acp] methyl ester + CO2 + Acyl-carrier protein (R10119, EC 2.3.1.179). Catalysed by 3-oxoacyl-[acyl-carrier-protein] synthase II: fabF.
* 3-Hydroxypimeloyl-[acp] methyl ester => Enoylpimeloyl-[acp] methyl ester. 3-Hydroxypimeloyl-[acp] methyl ester <=> Enoylpimeloyl-[acp] methyl ester + H2O (R10121, EC 4.2.1.59). Catalysed by 3-hydroxyacyl-[acyl-carrier-protein] dehydratase: fabZ.
